One subsystem of AGORA2 Capnocytophaga sputigena ATCC 33612, a genome-scale metabolic model of Capnocytophaga sputigena ATCC 33612, version 2.01: 19 reactions and 17 genes.

1. aconitase (half-reaction A, Citrate hydro-lyase), EC 4.2.1.3
   Citrate ⇌ cis-Aconitate + Water  (cytosol)
   Genes: g.2243.peg.2067 and unknown gene

2. aconitase (half-reaction B, Isocitrate hydro-lyase), EC 4.2.1.3
   cis-Aconitate + Water ⇌ Isocitrate  (cytosol)
   Genes: unknown gene and g.2243.peg.2067

3. Isocitrate Dehydrogenase (NADP), EC 1.1.1.42
   Isocitrate + Nicotinamide adenine dinucleotide phosphate → 2-Oxoglutarate + Carbon dioxide + Nicotinamide adenine dinucleotide phosphate - reduced  (cytosol)
   Genes: 553177.6.631_10.peg or 553177.6.631_10.peg

4. 2-oxoglutarate dehydrogenase, EC 1.2.4.2
   2-Oxoglutarate + proton + Thiamine diphosphate → 3-Carboxy-1-hydroxypropyl-ThPP + Carbon dioxide  (cytosol)
   Genes: 553177.6.1752_11.peg or 553177.6.1755_12.peg or 553177.6.19_13.peg

5. 3-Carboxy-1-hydroxypropyl-ThPP:lipoamide, EC 1.2.4.2
   3-Carboxy-1-hydroxypropyl-ThPP + lipoamide ⇌ S-Succinyldihydrolipoamide + Thiamine diphosphate  (cytosol)
   Genes: 553177.6.1752_11.peg or 553177.6.1755_12.peg or 553177.6.19_13.peg

6. Oxaloacetate synthase, reversible, EC 2.3.3.1, 2.3.3.3, 4.1.3.7
   Citrate + Coenzyme A + proton ⇌ Acetyl-CoA + Water + Oxaloacetate  (cytosol)
   Genes: 553177.6.632.peg

7. Malate Dehydrogenase, EC 1.1.1.299, 1.1.1.37
   L-malate + Nicotinamide adenine dinucleotide ⇌ proton + Nicotinamide adenine dinucleotide - reduced + Oxaloacetate  (cytosol)
   Genes: 553177.6.889_38.peg

8. ITP oxaloacetate carboxy lyase adding ITP phosphoenolpyruvate forming, irreversible
   ITP(3-) + Oxaloacetate → Carbon dioxide + IDP(3-) + Phosphoenolpyruvate  (cytosol)
   Genes: g.2243.peg.2131

9. phosphoenolpyruvate carboxykinase, EC 4.1.1.49
   ATP + Oxaloacetate → ADP + Carbon dioxide + Phosphoenolpyruvate  (cytosol)
   Genes: 553177.6.859_20.peg

10. succinate dehyrdogenase, EC 1.3.99.1
   Flavin adenine dinucleotide reduced + Ubiquinone-8 ⇌ Flavin adenine dinucleotide oxidized + Ubiquinol-8  (cytosol)
   Genes: g.2243.peg.1200 and g.2243.peg.1088

11. fumarate reductase, EC 1.3.99.1
   Fumarate + Menaquinol 8 → Menaquinone 8 + Succinate  (cytosol)
   Genes: 553177.6.234_22.peg or 553177.6.235_23.peg

12. succinate dehydrogenase (irreversible) (menaquinone8)
   Menaquinone 8 + Succinate → Fumarate + Menaquinol 8  (cytosol)
   Genes: 553177.6.233_30.peg

13. fumarate reductase, EC 1.3.99.1
   2-Demethylmenaquinol 8 + Fumarate → 2-Demethylmenaquinone 8 + Succinate  (cytosol)
   Genes: 553177.6.234_22.peg or 553177.6.235_23.peg

14. succinate dehydrogenase, EC 1.3.5.2
   Flavin adenine dinucleotide oxidized + Succinate ⇌ Flavin adenine dinucleotide reduced + Fumarate  (cytosol)
   Genes: g.2243.peg.1088 and g.2243.peg.1200 and unknown gene

15. fumarate reductase, EC 1.3.99.1
   Fumarate + Ubiquinol-8 → Ubiquinone-8 + Succinate  (cytosol)

16. succinate dehydrogenase (irreversible), EC 1.3.5.2
   Ubiquinone-8 + Succinate → Fumarate + Ubiquinol-8  (cytosol)
   Genes: 553177.6.233_30.peg

17. Fumarase, EC 4.2.1.2
   Fumarate + Water ⇌ L-malate  (cytosol)
   Genes: 553177.6.538_36.peg

18. succinyl-CoA synthetase (ADP-forming), EC 6.2.1.5
   ATP + Coenzyme A + Succinate ⇌ ADP + hydrogenphosphate + Succinyl-CoA  (cytosol)
   Genes: 553177.6.1019_20.peg or 553177.6.2017_21.peg

19. succinyl-CoA:enzyme N6-(dihydrolipoyl)lysine S-succinyltransferase, irreversible
   dihydrolipoamide + Succinyl-CoA → S-Succinyldihydrolipoamide + Coenzyme A  (cytosol)
   Genes: 553177.6.1752_11.peg or 553177.6.1755_12.peg or 553177.6.19_13.peg

Subsystem: Citric acid cycle